Organism: Daucus carota
Source: MapMan bin assignment (PLAZA 5.0)

Genes assigned to this bin (1):
- DCAR_017657

MapMan bin: Phytohormone action > gibberellin > modification and degradation > gibberellin-A12 hydration enzyme (GAS2)
Identifier: 11.6.3.3
Parent bin: Phytohormone action > gibberellin > modification and degradation
